Leptospirillum ferriphilum ML-04

Carbohydrate-active enzymes of this genome, by CAZy family (locus or protein name [GenBank protein]).
Taxonomy ID: 1048260
Lineage: cellular organisms; Bacteria; Pseudomonadati; Nitrospirota; Nitrospiria; Nitrospirales; Nitrospiraceae; Leptospirillum; Leptospirillum sp. Group III; Leptospirillum ferriphilum
Glycoside Hydrolases (GH) in 19 proteins; GlycosylTransferases (GT) in 54 proteins; Carbohydrate Esterases (CE) in 3 proteins; Carbohydrate-Binding Modules (CBM) in 3 proteins

GH3 (1): LFML04_2207 [AFS54399.1]
GH8 (1): LFML04_2272 [AFS54462.1]
GH13 (5): LFML04_0733 [AFS52967.1]; LFML04_0735 [AFS52969.1]; LFML04_0743 [AFS52977.1]; LFML04_0734 [AFS52968.1]; LFML04_2195 [AFS54387.1]
GH15 (2): LFML04_1872 [AFS54072.1]; LFML04_1874 [AFS54074.1]
GH23 (3): LFML04_0913 [AFS53145.1]; LFML04_2215 [AFS54407.1]; LFML04_1902 [AFS54102.1]
GH23+CBM50+CBM50 (1): LFML04_1401 [AFS53619.1]
GH57 (3): LFML04_2389 [AFS54579.1]; LFML04_2393 [AFS54583.1]; LFML04_2392 [AFS54582.1]
GH108 (1): LFML04_0670 (fragment) [AFS52905.1]
GH176 (1): LFML04_1513 [AFS53723.1]
GT1 (1): LFML04_2175 [AFS54369.1]
GT2 (15): LFML04_0767 [AFS53001.1]; LFML04_0768 (fragment) [AFS53002.1]; LFML04_0769 [AFS53003.1]; LFML04_0770 (GlfT) [AFS53004.1]; LFML04_0780 (WcfN) [AFS53014.1]; LFML04_0781 [AFS53015.1]; LFML04_0788 [AFS53022.1]; LFML04_1239 [AFS53465.1]; LFML04_1260 (Sc6D) [AFS53486.1]; LFML04_1779 [AFS53979.1]; LFML04_0984 (fragment) [AFS53215.1]; LFML04_0985 (fragment) [AFS53216.1]; LFML04_1225 [AFS53451.1]; LFML04_1234 [AFS53460.1]; LFML04_1236 [AFS53462.1]
GT4 (9): LFML04_0766 [AFS53000.1]; LFML04_0785 [AFS53019.1]; LFML04_0787 [AFS53021.1]; LFML04_1564 (Glga4) [AFS53774.1]; LFML04_1794 [AFS53994.1]; LFML04_1803 [AFS54003.1]; LFML04_1804 [AFS54004.1]; LFML04_1247 [AFS53473.1]; LFML04_1797 [AFS53997.1]
GT4+CE4 (1): LFML04_0786 [AFS53020.1]
GT5 (1): LFML04_1405 [AFS53623.1]
GT9 (10): LFML04_1232 [AFS53458.1]; LFML04_1233 (RfaF) [AFS53459.1]; LFML04_1244 [AFS53470.1]; LFML04_1245 [AFS53471.1]; LFML04_1259 [AFS53485.1]; LFML04_2289 [AFS54479.1]; LFML04_0546 [AFS52783.1]; LFML04_1241 (fragment) [AFS53467.1]; LFML04_1793 [AFS53993.1]; LFML04_2291 (fragment) [AFS54481.1]
GT19 (2): LFML04_1223 (fragment) [AFS53449.1]; LFML04_1224 (fragment) [AFS53450.1]
GT20 (1): LFML04_1565 [AFS53775.1]
GT21 (1): LFML04_0863 [AFS53096.1]
GT28 (2): LFML04_0099 [AFS52351.1]; LFML04_0840 (MurG) [AFS53073.1]
GT30 (2): LFML04_1227 (fragment) [AFS53453.1]; LFML04_1228 (fragment) [AFS53454.1]
GT35 (1): LFML04_1326 (Glgp3) [AFS53551.1]
GT51 (2): LFML04_0068 [AFS52321.1]; LFML04_2269 [AFS54460.1]
GT119 (2): LFML04_0839 [AFS53072.1]; LFML04_2364 [AFS54554.1]
GT121 (2): LFML04_0784 [AFS53018.1]; LFML04_1253 [AFS53479.1]
GTnc (2): LFML04_1231 [AFS53457.1]; LFML04_1240 [AFS53466.1]
CE4 (1): LFML04_1246 [AFS53472.1]
CE11 (1): LFML04_2479 [AFS54667.1]
CBM48 (1): LFML04_2196 [AFS54388.1]
CBM48+GH13 (1): LFML04_0732 [AFS52966.1]